One subsystem of Xam_rpfCGH_CSM_DEGs_workspace (davidoctaviobotero/Xpm_metabolic_model), a genome-scale metabolic model of Xanthomonas phaseoli pv. manihotis str. CIO151: 8 reactions and 10 genes.
The model file names no subsystems; reactions are grouped by the subsystem or pathway that their identifiers have in BiGG, VMH, KEGG or MetaCyc, so a group may be only a fragment of its pathway.

reaction | equation | compartment | EC | gene rule | PMID
ATP:dAMP phosphotransferase, chloroplast | ADP C10H12N5O10P2 + DADP C10H12N5O9P2 <-> ATP C10H12N5O13P3 + DAMP C10H12N5O6P | cytosol | 2.7.4.11, 2.7.4.13, 2.7.4.3 | 1185660.4.peg.3265 or 1185660.4.peg.1793 | -
ATP:dGDP phosphotransferase, mitochondria | ADP C10H12N5O10P2 + DGTP C10H12N5O13P3 <-> ATP C10H12N5O13P3 + DGDP C10H12N5O10P2 | cytosol | 2.7.4.6 | 1185660.4.peg.2232 | -
ATP:GDP phosphotransferase, mitochondria | ATP C10H12N5O13P3 + GDP C10H12N5O11P2 <-> ADP C10H12N5O10P2 + GTP C10H12N5O14P3 | cytosol | 2.7.4.6 | 1185660.4.peg.2232 | -
Ribosylpyrimidine nucleosidase | D-Ribose + Guanine <-> H2O + Guanosine | cytosol | 3.2.2.1, 3.2.2.8 | 1185660.4.peg.1160 or 1185660.4.peg.305 or 1185660.4.peg.3218 | -
GMP:diphosphate 5-phospho-alpha-D-ribosyltransferase | 5-Phospho-alpha-D-ribose 1-diphosphate + Guanine -> Diphosphate + GMP C10H12N5O8P | cytosol | 2.4.2.22, 2.4.2.7, 2.4.2.8 | 1185660.4.peg.1567 | -
GMP-5'-nucleotidase | H2O + GMP C10H12N5O8P -> Phosphate + Guanosine | cytosol | 3.1.3.5 | 1185660.4.peg.1452 | -
Nucleoside diphosphate kinase  ATPIDP | ATP C10H12N5O13P3 + IDP C10H11N4O11P2 <-> ADP C10H12N5O10P2 + ITP C10H11N4O14P3 | cytosol | 2.7.4.6 | 1185660.4.peg.2232 | -
Phosphoribosylaminoimidazolesuccinocarboxamide synthase, chloroplast | ATP C10H12N5O13P3 + L-Aspartate + 5-amino-1-(5-phospho-D-ribosyl)imidazole-4-carboxylate -> 2 H+ + ADP C10H12N5O10P2 + Phosphate + (S)-2-[5-Amino-1-(5-phospho-D-ribosyl)imidazole-4-carboxamido]succinate | cytosol | 6.3.2.6 | 1185660.4.peg.444 or 1185660.4.peg.3171 | -

Genes: 1185660.4.peg.3265, 1185660.4.peg.1793, 1185660.4.peg.2232, 1185660.4.peg.1452, 1185660.4.peg.1160, 1185660.4.peg.305, 1185660.4.peg.3218, 1185660.4.peg.1567, 1185660.4.peg.444, 1185660.4.peg.3171

Subsystem: Purine metabolism